1,4-dihydroxy-2-naphthoate biosynthesis in Kineococcus aurantiacus

Class: Quinol/quinone metabolism. Proteins placed by automatic annotation (unreviewed entries).

Sub-pathway: 1,4-dihydroxy-2-naphthoate from chorismate
Step 2 of 7: 2-succinyl-5-enolpyruvyl-6-hydroxy-3-cyclohexene-1-carboxylic-acid synthase (EC 2.2.1.9). Genes: menD (BJ968_001632, A0A7Y9DK68)
  isochorismate + 2-oxoglutarate + H(+) = 5-enolpyruvoyl-6-hydroxy-2-succinyl-cyclohex-3-ene-1-carboxylate + CO2 [RHEA:25593]
Step 4 of 7: o-succinylbenzoate synthase (EC 4.2.1.113). Genes: menC (BJ968_001639, A0A7Y9DK58)
  (1R,6R)-6-hydroxy-2-succinyl-cyclohexa-2,4-diene-1-carboxylate = 2-succinylbenzoate + H2O [RHEA:10196]
Step 6 of 7: 1,4-dihydroxy-2-naphthoyl-CoA synthase (EC 4.1.3.36). Genes: menB (BJ968_001643, A0A7Y9J096)
  2-succinylbenzoyl-CoA + H(+) = 1,4-dihydroxy-2-naphthoyl-CoA + H2O [RHEA:26562]
